A KEGG organism pathway
Organism: Salegentibacter sp. T436 (Prokaryotes > Bacteria > Bacteroidota > Salegentibacter)
Projected from a reference pathway through KEGG orthologs, so not all of it need apply to this organism.
Only part of this genome's gene assignments is listed here.

Genes:
AO058_10170: 6-phosphofructokinase [K00850; EC 2.7.1.11]
AO058_12440: 6-phosphofructokinase [K00850; EC 2.7.1.11]
AO058_12285: polyphosphate kinase [K00937; EC 2.7.4.1]
AO058_14325: polyphosphate kinase [K00937; EC 2.7.4.1]
AO058_00170: polyribonucleotide nucleotidyltransferase [K00962; EC 2.7.7.8]
eno (AO058_01620): enolase [K01689; EC 4.2.1.11]
AO058_08035: ATP-dependent DNA helicase RecQ [K03654; EC 5.6.2.4]
AO058_13200: recombinase RecQ [K03654; EC 5.6.2.4]
AO058_14425: ATP-dependent DNA helicase RecQ [K03654; EC 5.6.2.4]
AO058_10375: molecular chaperone DnaK [K04043]
groEL (AO058_06100): molecular chaperone GroEL [K04077; EC 5.6.1.7]
AO058_13880: DEAD/DEAH box helicase [K05592; EC 5.6.2.7]
AO058_09765: DEAD/DEAH box helicase [K11927; EC 5.6.2.7]
AO058_04140: ribonuclease R [K12573; EC 3.1.13.1]

Name of this pathway: RNA degradation - Salegentibacter sp. T436
KEGG pathway salt03018
Class: Genetic Information Processing > Folding, sorting and degradation
